EMBL GEMs Deinococcus apachensis DSM 19763, a genome-scale metabolic model of Deinococcus apachensis DSM 19763: subsystems with one or two reactions
The model file names no subsystems; reactions are grouped by the subsystem or pathway that their identifiers have in BiGG, VMH, KEGG or MetaCyc, so a group may be only a fragment of its pathway.

Benzoate degradation
1. 3-oxoadipyl-CoA thiolase (3OXCOAT), EC 2.3.1.174
   CoA + 3-Oxoadipyl-CoA => Acetyl-CoA + Succinyl-CoA  (cytosol)
   Genes: WP_019585905.1 or WP_019586292.1 or WP_019588282.1

Aminosugars metabolism
1. Phosphoacetylglucosamine mutase (ACGAMPM), EC 5.4.2.3
   N-Acetyl-D-glucosamine 6-phosphate <=> N-Acetyl-D-glucosamine 1-phosphate  (cytosol)
   Genes: WP_019585160.1

Pyruvate Met
1. Acylphosphatase (2) (ACYP_2), EC 3.6.1.7
   Acetyl phosphate + H2O => Acetate + H+ + Phosphate  (cytosol)
   Genes: WP_026332186.1

Nucleotides
1. Adenylate kinase (d form) (ADKd)
   DAMP + DATP <=> 2 DADP  (cytosol)
   Genes: WP_019588655.1
2. Sulfate adenylyltransferase (SADT), EC 2.7.7.4
   ATP + H+ + Sulfate => Adenosine 5'-phosphosulfate + Diphosphate  (cytosol)
   Genes: WP_026332315.1

IMP Biosynthesis
1. Phosphoribosylaminoimidazole carboxylase (AIRCr), EC 4.1.1.21
   5-amino-1-(5-phospho-D-ribosyl)imidazole + CO2 <=> 5-amino-1-(5-phospho-D-ribosyl)imidazole-4-carboxylate + H+  (cytosol)
   Genes: WP_019587109.1 and WP_026332453.1

TCA cycle
1. Pyruvate dehydrogenase (dihydrolipoamide dehydrogenase) reversible (PDHcr), EC 1.8.1.4
   NAD+ + Dihydrolipoamide => H+ + NADH + Lipoamide  (cytosol)
   Genes: WP_019587341.1 or WP_026332388.1
2. Oxoglutarate dehydrogenase (lipoamide) (AKGDa), EC 1.2.4.2
   2-Oxoglutarate + H+ + Lipoamide <=> CO2 + S Succinyldihydrolipoamide  (cytosol)
   Genes: WP_019587171.1

Glycerolipid metabolism
1. Alcohol dehydrogenase  glycerol  NADP (ALCD19y), EC 1.1.1.72
   D-Glyceraldehyde + H+ + NADPH => Glycerol + NADP+  (cytosol)
   Genes: WP_019585182.1 or WP_019587829.1
2. D-Glyceraldehyde dehydrogenase (GLYALDDr), EC 1.2.1.3
   D-Glyceraldehyde + H2O + NAD+ => (R)-Glycerate + 2 H+ + NADH  (cytosol)
   Genes: WP_019587418.1

Redox Metabolism
1. Aldehyde dehydrogenase  formaldehyde  NAD (ALDD1), EC 1.2.1.46
   Formaldehyde + H2O + NAD+ => Formate + 2 H+ + NADH  (cytosol)
   Genes: WP_019587418.1

Alternate Carbon and Nitrogen source, Amines and Polyamines Metabolism
1. Betaine-aldehyde dehydrogenase (BETALDHy), EC 1.2.1.8
   Betaine aldehyde + H2O + NADP+ => Glycine betaine + 2 H+ + NADPH  (cytosol)

Aromatic Compounds Degradation, Toluene Pathway
1. Catechol 2 3 dioxygenase (CAT23DOX), EC 1.13.11.2
   O2 + Catechol => 2-Hydroxymuconate semialdehyde  (cytosol)
2. 2 hydroxymuconic semi aldehyde (HMSH), EC 3.7.1.9
   H2O + 2-Hydroxymuconate semialdehyde => Formate + 2 H+ + 2-Oxopent-4-enoate  (cytosol)
   Genes: WP_019587859.1

Cellulose Metabolism
1. Celluase (CELASE2)
   2 H2O + Cellulose (n=6 repeating units) => 3 Cellobiose  (cytosol)

Other Amino Acid Metabolism
1. Choline dehydrogenase (CHOLD), EC 1.1.1.1
   Choline + NAD+ => Betaine aldehyde + H+ + NADH  (cytosol)
   Genes: WP_019586655.1
2. D amino acid oxidase (DALAOX), EC 1.4.3.3
   D-Alanine + H2O + O2 => Hydrogen peroxide + Ammonium + Pyruvate  (cytosol)
   Genes: WP_019586608.1

cyanophycin metabolism
1. Cyanophycinase (CYPHYC)
   2 H2O + Cyanophycin (multi-Larginyl-poli [L--aspartic acid]) polimer (n+2) => L-Arginine + L-Aspartate + Cyanophycin (multi-Larginyl-poli [L--aspartic acid]) polimer (n)  (cytosol)
   Genes: WP_019587480.1
2. Cyanophycin sinthetase (CYPHYS)
   L-Arginine + L-Aspartate + 2 ATP + Cyanophycin (multi-Larginyl-poli [L--aspartic acid]) polimer (n) => 2 ADP + 2 H+ + 2 Phosphate + Cyanophycin (multi-Larginyl-poli [L--aspartic acid]) polimer (n+2)  (cytosol)
   Genes: WP_019587478.1

Secondary transporters
1. 2-dehydro-3-deoxy-D-gluconate transport via proton symport, reversible (DDGLCNt2r)
   2-Dehydro-3-deoxy-D-gluconate [extracellular space] + H+ [extracellular space] <=> 2-Dehydro-3-deoxy-D-gluconate [cytosol] + H+ [cytosol]
2. D sorbitol transport in via proton symport (SBTt2)
   H+ [extracellular space] + D-Sorbitol [extracellular space] => H+ [cytosol] + D-Sorbitol [cytosol]

UTP/CTP de novo Synthesis
1. DHORD3, EC 1.3.3.1
   (S)-Dihydroorotate + Menaquinone 6 <=> Orotate + Menaquinol 6  (cytosol)
   Genes: WP_019585000.1

Riboflavin metabolism
1. GTP cyclohydrolase II (GTPCII)
   GTP + 3 H2O => Formate + 2 H+ + Diphosphate + 2 5 Diamino 6 hydroxy 4 5 phosphoribosylamino pyrimidine  (cytosol)
   Genes: WP_019587394.1
2. Diaminohydroxyphosphoribosylaminopyrimidine deaminase (DHPPDA)
   H+ + H2O + 2 5 Diamino 6 hydroxy 4 5 phosphoribosylamino pyrimidine => 5-Amino-6-(5'-phosphoribosylamino)uracil + Ammonium  (cytosol)

Pyrimidine catabolism
1. Dihydrouracil dehydrogenase (NADP) (DURAD), EC 1.3.1.2
   5,6-dihydrouracil + NADP+ <=> H+ + NADPH + Uracil  (cytosol)
   Genes: WP_019586035.1

Glycine, serine and threonine metabolism
1. Glycine-cleavage complex (GCCa), EC 1.4.4.2
   Glycine + H+ + Lipoylprotein => CO2 + S Aminomethyldihydrolipoylprotein  (cytosol)
2. SER AL (SER_AL), EC 4.3.1.19
   L-Serine => H+ + Pyruvate + Ammonia  (cytosol)
   Genes: WP_019587271.1

One carbon pool by folate
1. Glycine cleavage complex (GCCb), EC 2.1.2.10
   5,6,7,8-Tetrahydrofolate + S Aminomethyldihydrolipoylprotein => 5,10-Methylenetetrahydrofolate + Ammonium + Dihydrolipolprotein  (cytosol)
   Genes: WP_019586327.1

Glucan Metabolism
1. Glucan hydrolysis by beta-1,4- and beta-1,3 glucosidase (GLS)
   3 H2O + Beta-1,3/1,4-glucan (Barley, n=4, Glc beta1->3,4 Glc) => 4 D-Glucose  (cytosol)
   Genes: WP_019586125.1
2. Glucan hydrolysis by beta-1,4- and beta-1,3 glucosidase (GLS2)
   5 H2O + Beta-1,3/1,4-glucan (Barley, n=6, Glc beta1->3,4 Glc) => 6 D-Glucose  (cytosol)
   Genes: WP_019586125.1

Glyoxylate Metabolism
1. Glycolate dehydrogenase (NAD) (GLYCLTDx), EC 1.1.1.79
   Glyoxylate + H+ + NADH => Glycolate + NAD+  (cytosol)
   Genes: WP_019587692.1

Citrate cycle (TCA cycle)
1. Isocitrate dehydrogenase (NAD) (ICDHx), EC 1.1.1.41
   Isocitrate + NAD+ <=> 2-Oxoglutarate + CO2 + NADH  (cytosol)
   Genes: WP_019586469.1

Fatty acid elongation
1. B-ketoacyl synthetase (palmitate, n-C16:0) (KAS8), EC 2.3.1.85
   Acetyl-CoA + 20 H+ + 7 Malonyl-CoA + 14 NADPH => 7 CO2 + 8 CoA + 6 H2O + Hexadecanoate (n-C16:0) + 14 NADP+  (cytosol)
   Genes: WP_019586729.1 and WP_019587528.1

Channel-type facilitator
1. Potassium transport out via proton antiport (Kt3r)
   Potassium [cytosol] + H+ [extracellular space] => H+ [cytosol] + Potassium [extracellular space]
   Genes: WP_019585720.1 or WP_019587787.1 or WP_019587788.1 or WP_019587789.1 or WP_019587790.1 or WP_019587792.1 or WP_019587793.1

Laminarine Metabolism
1. Laminaribiase (LMN2)
   H2O + Laminaribiose => 2 D-Glucose  (cytosol)
   Genes: WP_019586125.1

Polyprenyl Metabolism
1. 2C-methyl-D-erythritol 2,4 cyclodiphosphate dehydratase (MECDPDH)
   2-C-methyl-D-erythritol 2,4-cyclodiphosphate + H+ => 1-hydroxy-2-methyl-2-(E)-butenyl 4-diphosphate + H2O  (cytosol)
   Genes: WP_040382265.1

Terpenoid backbone biosynthesis
1. 2C-methyl-D-erythritol 2,4 cyclodiphosphate dehydratase (MECDPDH_syn)
   2-C-methyl-D-erythritol 2,4-cyclodiphosphate + NADPH => 1-hydroxy-2-methyl-2-(E)-butenyl 4-diphosphate + H2O + NADP+  (cytosol)
   Genes: WP_040382265.1

Inositol phosphate metabolism
1. Myo Inositol 1 phosphate synthase (MI1PS), EC 5.5.1.4
   D-Glucose 6-phosphate => 1D-myo-Inositol 1-phosphate  (cytosol)

1 2 Propanediol Catabolism
1. Methylmalonate-semialdehyde dehydrogenase (propanol) (MMSAD2), EC 1.2.1.87
   CoA + NAD+ + Propanal <=> H+ + NADH + Propanoyl-CoA  (cytosol)
   Genes: WP_019586024.1

Inositol Metabolism
1. Methylmalonate-semialdehyde dehydrogenase (malonic semialdehyde) (MMSAD3), EC 1.2.1.27
   CoA + Malonate semialdehyde + NAD+ => Acetyl-CoA + CO2 + NADH  (cytosol)
   Genes: WP_019586024.1

Other
1. Ammomnium proton dissociation (NH3c)
   H+ + Ammonia <=> Ammonium  (cytosol)
   Genes: none (spontaneous)

NAD Metabolism
1. Purine nucleoside phosphorylase (PNP), EC 2.4.2.1
   Phosphate + N Ribosylnicotinamide C11H15N2O5 <=> H+ + Nicotinamide + Alpha-D-Ribose 1-phosphate  (cytosol)
   Genes: WP_019587052.1
2. NMN synthetase (NMNS), EC 2.4.2.12
   H+ + Nicotinamide + 5-Phospho-alpha-D-ribose 1-diphosphate => NMN + Diphosphate  (cytosol)
   Genes: WP_019587244.1

Biomass and maintenance functions
1. Nucleoside-triphosphatase (ATP) (NTP1), EC 3.6.4.9
   ATP + H2O => ADP + H+ + Phosphate  (cytosol)
   Genes: WP_019588768.1 or WP_019588769.1
2. ATP maintenance requirement (ATPM), EC 3.6.1.15, 3.6.1.3, 3.6.1.5
   ATP + H2O => ADP + H+ + Phosphate  (cytosol)
   Genes: none (spontaneous)

Photorespiration/Glyoxylate Degredation
1. Oxalate decarboxylase (OXADC), EC 4.1.1.2
   H+ + Oxalate => CO2 + Formate  (cytosol)
   Genes: WP_019586787.1

Aromatic Acid Breakdown
1. Phenylacetic acid transport via outer membrane porin (PACt1)
   Phenylacetic acid [extracellular space] <=> Phenylacetic acid [periplasm]
   Genes: WP_019586885.1

Gluconeogenesis
1. Pyruvate dehydrogenase (lipoamide) (PDHa), EC 1.2.4.1
   H+ + Pyruvate + Lipoamide => CO2 + S-Acetyldihydrolipoamide  (cytosol)
   Genes: WP_019586297.1
2. Pyruvate dehydrogenase (dihydrolipoamide) reversible (PDHbr), EC 2.3.1.12
   CoA + S-Acetyldihydrolipoamide <=> Acetyl-CoA + Dihydrolipoamide  (cytosol)
   Genes: WP_019586296.1

Respiration
1. Polyphosphate kinase (PPK2r)
   ATP + Diphosphate => ADP + Inorganic triphosphate  (cytosol)
   Genes: WP_019587238.1 or WP_083939235.1
2. Polyphosphate kinase (PPKr)
   ATP + Phosphate => ADP + Diphosphate  (cytosol)
   Genes: WP_019587238.1 or WP_083939235.1

CoA Biosynthesis
1. 4'-Phosphopantothenate:L-cysteine ligase (PPNCL3), EC 6.3.2.5
   D-4'-Phosphopantothenate + ATP + L-Cysteine => N-((R)-4-Phosphopantothenoyl)-L-cysteine + AMP + H+ + Diphosphate  (cytosol)
   Genes: WP_019586546.1

Vitamin B6 metabolism
1. Pyridoxine oxidase (PYDXNO), EC 1.4.3.5
   O2 + Pyridoxine => Hydrogen peroxide + Pyridoxal  (cytosol)
   Genes: WP_019585709.1 or WP_019588169.1

ATP-driven transport
1. Raffinose transport via ABC system (import) (RAFFabc)
   ATP [cytosol] + H2O [cytosol] + Raffinose [extracellular space] => ADP [cytosol] + H+ [cytosol] + Phosphate [cytosol] + Raffinose [cytosol]
   Genes: WP_019587046.1 and WP_019587048.1 and WP_083939214.1
2. L-threonine transport via ABC system (THRabc)
   ATP [cytosol] + H2O [cytosol] + L-Threonine [extracellular space] => ADP [cytosol] + H+ [cytosol] + Phosphate [cytosol] + L-Threonine [cytosol]
   Genes: WP_019584897.1 and WP_019585587.1 and WP_019585588.1 and WP_019585590.1 and WP_051086920.1

Raffinose Metabolism
1. Raffinose hydrolyzing enzyme (RAFH), EC 3.2.1.26
   H2O + Raffinose => D-Fructose + Melibiose  (cytosol)
   Genes: WP_019587723.1 or WP_019587978.1

Alternate Carbon source
1. Raffinose hydrolase (RAFHpp), EC 3.2.1.26
   H2O + Raffinose => D-Fructose + Melibiose  (periplasm)
   Genes: WP_019587723.1 or WP_019587978.1

Pentose and glucuronate interconversions
1. Ribitol transport in via proton symporter (Rbtt2)
   H+ [extracellular space] + Ribitol [extracellular space] => H+ [cytosol] + Ribitol [cytosol]
2. Ribitol dehydrogenase (RBTDG), EC 1.1.1.56
   NAD+ + Ribitol <=> H+ + NADH + D-Ribulose  (cytosol)
   Genes: WP_019586662.1 or WP_019587857.1

Cofactor Metabolism
1. SHCHCS
   Isochorismate + Succinic semialdehyde => 2-Succinyl-6-hydroxy-2,4-cyclohexadiene-1-carboxylate + Pyruvate  (cytosol)

Alanine, aspartate and glutamate metabolism
1. Serine-pyruvate aminotransferase (SPTc), EC 2.6.1.51
   Pyruvate + L-Serine <=> L-Alanine + Hydroxypyruvate  (cytosol)
   Genes: WP_019585831.1

Cofactor and Prosthetic Group Metabolism
1. Hydrogen peroxide reductase (thioredoxin) (THIORDXi), EC 1.11.1.16
   Hydrogen peroxide + Reduced thioredoxin => 2 H2O + Oxidized thioredoxin  (cytosol)
   Genes: (WP_019585786.1 and WP_019586153.1) or (WP_019585786.1 and WP_019588664.1)

Thiamine metabolism
1. Thiaminase (TMN), EC 3.5.99.2
   H2O + Thiamin => 4-Amino-5-hydroxymethyl-2-methylpyrimidine + 4-Methyl-5-(2-hydroxyethyl)-thiazole + H+  (cytosol)

Tryptophan metabolism
1. Tryptophan transaminase (TRPTA), EC 2.6.1.27
   2-Oxoglutarate + L-Tryptophan <=> L-Glutamate + Indolepyruvate  (cytosol)
   Genes: WP_019585876.1 or WP_019586660.1 or WP_019588759.1 or WP_026332212.1

Aminosugar metabolism
1. UDP-N-acetyl-D-glucosamine 2-epimerase (Hydrolysis) (UAG2EMA), EC 5.1.3.7
   H2O + UDP-N-acetyl-D-glucosamine => N-Acetyl-D-mannosamine + H+ + UDP  (cytosol)
   Genes: WP_019585446.1

Xylan Metabolism
1. Exo-xylosidase (XYLOS2)
   2 H2O + Xylotriose <=> 3 D-Xylose  (cytosol)
   Genes: WP_019586125.1
2. Exo-xylosidase (XYLOS3)
   H2O + Xylobiose <=> 2 D-Xylose  (cytosol)
   Genes: WP_019586125.1